LOC105058788 targets (part 2 of 2)
Elaeis guineensis, PlantRegMap

Product: LOB domain-containing protein 25
Method: promoter scan with the factor's binding motif, no further support

Genes with the motif in their promoter, continued:
LOC105047573, LOC105047589, LOC105047606, LOC105047615, LOC105047617, LOC105047638, LOC105047643, LOC105047644, LOC105047660, LOC105047665, LOC105047681, LOC105047692, LOC105047693, LOC105047697, LOC105047703, LOC105047718, LOC105047720, LOC105047726, LOC105047736, LOC105047739, LOC105047747, LOC105047750, LOC105047773, LOC105047777, LOC105047786,
LOC105047788, LOC105047811, LOC105047818, LOC105047822, LOC105047827, LOC105047828, LOC105047832, LOC105047843, LOC105047846, LOC105047850, LOC105047851, LOC105047870, LOC105047877, LOC105047880, LOC105047881, LOC105047882, LOC105047891, LOC105047894, LOC105047898, LOC105047900, LOC105047902, LOC105047928, LOC105047940, LOC105047949, LOC105047950,
LOC105047976, LOC105047982, LOC105047983, LOC105047988, LOC105048011, LOC105048013, LOC105048016, LOC105048028, LOC105048029, LOC105048036, LOC105048052, LOC105048065, LOC105048077, LOC105048082, LOC105048088, LOC105048106, LOC105048114, LOC105048115, LOC105048116, LOC105048117, LOC105048123, LOC105048143, LOC105048146, LOC105048148, LOC105048150,
LOC105048153, LOC105048166, LOC105048175, LOC105048177, LOC105048195, LOC105048196, LOC105048227, LOC105048240, LOC105048249, LOC105048265, LOC105048268, LOC105048279, LOC105048301, LOC105048302, LOC105048306, LOC105048322, LOC105048332, LOC105048336, LOC105048339, LOC105048347, LOC105048348, LOC105048357, LOC105048361, LOC105048371, LOC105048383,
LOC105048386, LOC105048392, LOC105048411, LOC105048413, LOC105048414, LOC105048425, LOC105048427, LOC105048429, LOC105048444, LOC105048451, LOC105048452, LOC105048459, LOC105048471, LOC105048478, LOC105048480, LOC105048486, LOC105048488, LOC105048496, LOC105048499, LOC105048501, LOC105048514, LOC105048522, LOC105048528, LOC105048532, LOC105048566,
LOC105048568, LOC105048570, LOC105048585, LOC105048595, LOC105048609, LOC105048613, LOC105048619, LOC105048631, LOC105048633, LOC105048640, LOC105048662, LOC105048668, LOC105048677, LOC105048680, LOC105048682, LOC105048697, LOC105048707, LOC105048711, LOC105048731, LOC105048735, LOC105048741, LOC105048747, LOC105048750, LOC105048751, LOC105048752,
LOC105048754, LOC105048772, LOC105048774, LOC105048778, LOC105048785, LOC105048786, LOC105048787, LOC105048791, LOC105048795, LOC105048798, LOC105048800, LOC105048818, LOC105048833, LOC105048834, LOC105048837, LOC105048841, LOC105048845, LOC105048854, LOC105048856, LOC105048859, LOC105048867, LOC105048868, LOC105048875, LOC105048878, LOC105048880,
LOC105048882, LOC105048883, LOC105048887, LOC105048888, LOC105048893, LOC105048895, LOC105048898, LOC105048909, LOC105048937, LOC105048943, LOC105048950, LOC105048958, LOC105049020, LOC105049032, LOC105049044, LOC105049047, LOC105049052, LOC105049063, LOC105049073, LOC105049081, LOC105049092, LOC105049107, LOC105049109, LOC105049114, LOC105049136,
LOC105049157, LOC105049158, LOC105049163, LOC105049166, LOC105049169, LOC105049197, LOC105049208, LOC105049209, LOC105049228, LOC105049233, LOC105049234, LOC105049237, LOC105049238, LOC105049239, LOC105049242, LOC105049245, LOC105049246, LOC105049251, LOC105049254, LOC105049255, LOC105049258, LOC105049271, LOC105049287, LOC105049291, LOC105049314,
LOC105049337, LOC105049344, LOC105049365, LOC105049375, LOC105049383, LOC105049388, LOC105049392, LOC105049394, LOC105049401, LOC105049402, LOC105049403, LOC105049405, LOC105049408, LOC105049411, LOC105049421, LOC105049422, LOC105049454, LOC105049463, LOC105049468, LOC105049469, LOC105049475, LOC105049478, LOC105049485, LOC105049493, LOC105049496,
LOC105049500, LOC105049501, LOC105049504, LOC105049516, LOC105049520, LOC105049522, LOC105049532, LOC105049536, LOC105049544, LOC105049553, LOC105049578, LOC105049579, LOC105049580, LOC105049581, LOC105049587, LOC105049588, LOC105049592, LOC105049608, LOC105049612, LOC105049613, LOC105049621, LOC105049623, LOC105049624, LOC105049628, LOC105049640,
LOC105049645, LOC105049648, LOC105049661, LOC105049664, LOC105049672, LOC105049679, LOC105049682, LOC105049684, LOC105049685, LOC105049690, LOC105049704, LOC105049723, LOC105049724, LOC105049728, LOC105049732, LOC105049741, LOC105049743, LOC105049752, LOC105049759, LOC105049775, LOC105049781, LOC105049785, LOC105049787, LOC105049790, LOC105049809,
LOC105049821, LOC105049848, LOC105049850, LOC105049865, LOC105049866, LOC105049869, LOC105049878, LOC105049905, LOC105049908, LOC105049916, LOC105049925, LOC105049935, LOC105049936, LOC105049944, LOC105049965, LOC105049970, LOC105049971, LOC105049972, LOC105049975, LOC105049980, LOC105049984, LOC105049989, LOC105049991, LOC105049992, LOC105049996,
LOC105050006, LOC105050013, LOC105050014, LOC105050018, LOC105050049, LOC105050055, LOC105050068, LOC105050072, LOC105050079, LOC105050081, LOC105050088, LOC105050089, LOC105050091, LOC105050115, LOC105050120, LOC105050128, LOC105050132, LOC105050142, LOC105050151, LOC105050154, LOC105050163, LOC105050164, LOC105050168, LOC105050172, LOC105050180,
LOC105050183, LOC105050187, LOC105050190, LOC105050207, LOC105050217, LOC105050221, LOC105050229, LOC105050233, LOC105050239, LOC105050242, LOC105050258, LOC105050267, LOC105050271, LOC105050273, LOC105050288, LOC105050299, LOC105050308, LOC105050349, LOC105050350, LOC105050360, LOC105050361, LOC105050363, LOC105050365, LOC105050366, LOC105050370,
LOC105050372, LOC105050391, LOC105050392, LOC105050404, LOC105050413, LOC105050435, LOC105050436, LOC105050443, LOC105050445, LOC105050450, LOC105050459, LOC105050465, LOC105050466, LOC105050483, LOC105050488, LOC105050489, LOC105050493, LOC105050535, LOC105050542, LOC105050545, LOC105050570, LOC105050577, LOC105050593, LOC105050600, LOC105050611,
LOC105050613, LOC105050615, LOC105050649, LOC105050652, LOC105050664, LOC105050676, LOC105050685, LOC105050690, LOC105050694, LOC105050696, LOC105050700, LOC105050706, LOC105050714, LOC105050723, LOC105050724, LOC105050733, LOC105050739, LOC105050740, LOC105050751, LOC105050761, LOC105050769, LOC105050792, LOC105050793, LOC105050801, LOC105050820,
LOC105050823, LOC105050829, LOC105050835, LOC105050838, LOC105050839, LOC105050841, LOC105050851, LOC105050863, LOC105050881, LOC105050885, LOC105050893, LOC105050901, LOC105050905, LOC105050914, LOC105050918, LOC105050941, LOC105050945, LOC105050948, LOC105050959, LOC105050964, LOC105050966, LOC105050987, LOC105051013, LOC105051017, LOC105051021,
LOC105051031, LOC105051038, LOC105051040, LOC105051060, LOC105051067, LOC105051079, LOC105051089, LOC105051090, LOC105051092, LOC105051096, LOC105051100, LOC105051105, LOC105051111, LOC105051118, LOC105051119, LOC105051128, LOC105051131, LOC105051145, LOC105051157, LOC105051172, LOC105051174, LOC105051186, LOC105051196, LOC105051203, LOC105051208,
LOC105051215, LOC105051217, LOC105051228, LOC105051229, LOC105051235, LOC105051240, LOC105051241, LOC105051271, LOC105051272, LOC105051283, LOC105051291, LOC105051296, LOC105051300, LOC105051317, LOC105051323, LOC105051324, LOC105051332, LOC105051339, LOC105051349, LOC105051359, LOC105051362, LOC105051368, LOC105051385, LOC105051405, LOC105051419,
LOC105051425, LOC105051426, LOC105051445, LOC105051452, LOC105051456, LOC105051466, LOC105051474, LOC105051500, LOC105051503, LOC105051504, LOC105051505, LOC105051506, LOC105051525, LOC105051549, LOC105051550, LOC105051559, LOC105051568, LOC105051569, LOC105051570, LOC105051583, LOC105051584, LOC105051586, LOC105051603, LOC105051604, LOC105051605,
LOC105051625, LOC105051636, LOC105051640, LOC105051651, LOC105051664, LOC105051667, LOC105051670, LOC105051680, LOC105051690, LOC105051691, LOC105051710, LOC105051714, LOC105051719, LOC105051721, LOC105051739, LOC105051746, LOC105051747, LOC105051749, LOC105051770, LOC105051775, LOC105051781, LOC105051786, LOC105051787, LOC105051806, LOC105051807,
LOC105051809, LOC105051813, LOC105051816, LOC105051817, LOC105051834, LOC105051837, LOC105051839, LOC105051851, LOC105051852, LOC105051869, LOC105051874, LOC105051881, LOC105051885, LOC105051893, LOC105051907, LOC105051908, LOC105051941, LOC105051943, LOC105051945, LOC105051953, LOC105051961, LOC105051964, LOC105051969, LOC105051980, LOC105051998,
LOC105052008, LOC105052012, LOC105052046, LOC105052049, LOC105052055, LOC105052060, LOC105052062, LOC105052066, LOC105052071, LOC105052075, LOC105052083, LOC105052087, LOC105052094, LOC105052096, LOC105052105, LOC105052106, LOC105052108, LOC105052127, LOC105052132, LOC105052138, LOC105052144, LOC105052153, LOC105052157, LOC105052162, LOC105052168,
LOC105052175, LOC105052183, LOC105052191, LOC105052196, LOC105052213, LOC105052219, LOC105052220, LOC105052221, LOC105052242, LOC105052245, LOC105052255, LOC105052260, LOC105052262, LOC105052268, LOC105052282, LOC105052302, LOC105052317, LOC105052333, LOC105052334, LOC105052341, LOC105052365, LOC105052371, LOC105052381, LOC105052392, LOC105052406,
LOC105052407, LOC105052434, LOC105052437, LOC105052443, LOC105052452, LOC105052453, LOC105052457, LOC105052468, LOC105052481, LOC105052483, LOC105052488, LOC105052508, LOC105052513, LOC105052516, LOC105052517, LOC105052521, LOC105052535, LOC105052540, LOC105052543, LOC105052547, LOC105052555, LOC105052564, LOC105052566, LOC105052573, LOC105052576,
LOC105052577, LOC105052587, LOC105052593, LOC105052603, LOC105052605, LOC105052608, LOC105052610, LOC105052612, LOC105052619, LOC105052620, LOC105052632, LOC105052638, LOC105052641, LOC105052659, LOC105052664, LOC105052680, LOC105052683, LOC105052684, LOC105052687, LOC105052693, LOC105052706, LOC105052707, LOC105052724, LOC105052730, LOC105052732,
LOC105052741, LOC105052763, LOC105052767, LOC105052776, LOC105052787, LOC105052791, LOC105052793, LOC105052802, LOC105052814, LOC105052820, LOC105052821, LOC105052824, LOC105052826, LOC105052827, LOC105052832, LOC105052833, LOC105052837, LOC105052863, LOC105052869, LOC105052879, LOC105052880, LOC105052882, LOC105052898, LOC105052908, LOC105052913,
LOC105052926, LOC105052928, LOC105052951, LOC105052961, LOC105052962, LOC105052964, LOC105052973, LOC105052974, LOC105052981, LOC105052985, LOC105053010, LOC105053017, LOC105053018, LOC105053022, LOC105053031, LOC105053033, LOC105053052, LOC105053060, LOC105053077, LOC105053079, LOC105053080, LOC105053087, LOC105053091, LOC105053093, LOC105053096,
LOC105053139, LOC105053143, LOC105053144, LOC105053150, LOC105053153, LOC105053162, LOC105053167, LOC105053177, LOC105053193, LOC105053200, LOC105053217, LOC105053224, LOC105053226, LOC105053234, LOC105053250, LOC105053259, LOC105053267, LOC105053279, LOC105053280, LOC105053286, LOC105053287, LOC105053288, LOC105053303, LOC105053309, LOC105053311,
LOC105053318, LOC105053327, LOC105053328, LOC105053331, LOC105053335, LOC105053346, LOC105053347, LOC105053358, LOC105053366, LOC105053377, LOC105053399, LOC105053446, LOC105053468, LOC105053474, LOC105053477, LOC105053478, LOC105053481, LOC105053489, LOC105053492, LOC105053493, LOC105053496, LOC105053498, LOC105053499, LOC105053500, LOC105053501,
LOC105053512, LOC105053515, LOC105053516, LOC105053537, LOC105053539, LOC105053540, LOC105053545, LOC105053547, LOC105053548, LOC105053556, LOC105053577, LOC105053583, LOC105053609, LOC105053625, LOC105053635, LOC105053643, LOC105053649, LOC105053660, LOC105053669, LOC105053701, LOC105053704, LOC105053710, LOC105053715, LOC105053717, LOC105053724,
LOC105053725, LOC105053732, LOC105053738, LOC105053741, LOC105053753, LOC105053754, LOC105053757, LOC105053766, LOC105053769, LOC105053774, LOC105053777, LOC105053781, LOC105053785, LOC105053788, LOC105053803, LOC105053820, LOC105053827, LOC105053839, LOC105053840, LOC105053842, LOC105053845, LOC105053854, LOC105053855, LOC105053856, LOC105053861,
LOC105053865, LOC105053870, LOC105053875, LOC105053881, LOC105053883, LOC105053884, LOC105053903, LOC105053904, LOC105053909, LOC105053910, LOC105053918, LOC105053930, LOC105053936, LOC105053975, LOC105053979, LOC105053980, LOC105053992, LOC105053994, LOC105053999, LOC105054002, LOC105054012, LOC105054017, LOC105054019, LOC105054020, LOC105054023,
LOC105054030, LOC105054040, LOC105054102, LOC105054106, LOC105054107, LOC105054117, LOC105054118, LOC105054124, LOC105054125, LOC105054127, LOC105054130, LOC105054144, LOC105054151, LOC105054152, LOC105054155, LOC105054162, LOC105054169, LOC105054172, LOC105054180, LOC105054181, LOC105054188, LOC105054189, LOC105054191, LOC105054198, LOC105054214,
LOC105054215, LOC105054227, LOC105054228, LOC105054264, LOC105054272, LOC105054278, LOC105054286, LOC105054297, LOC105054305, LOC105054307, LOC105054308, LOC105054309, LOC105054319, LOC105054320, LOC105054324, LOC105054331, LOC105054334, LOC105054335, LOC105054337, LOC105054344, LOC105054360, LOC105054365, LOC105054370, LOC105054376, LOC105054385,
LOC105054388, LOC105054390, LOC105054393, LOC105054401, LOC105054410, LOC105054411, LOC105054412, LOC105054414, LOC105054422, LOC105054426, LOC105054427, LOC105054437, LOC105054445, LOC105054449, LOC105054457, LOC105054462, LOC105054474, LOC105054480, LOC105054492, LOC105054494, LOC105054502, LOC105054516, LOC105054517, LOC105054533, LOC105054543,
LOC105054548, LOC105054550, LOC105054561, LOC105054563, LOC105054566, LOC105054567, LOC105054578, LOC105054580, LOC105054587, LOC105054589, LOC105054599, LOC105054611, LOC105054620, LOC105054621, LOC105054634, LOC105054667, LOC105054671, LOC105054675, LOC105054677, LOC105054688, LOC105054701, LOC105054707, LOC105054708, LOC105054722, LOC105054723,
LOC105054730, LOC105054731, LOC105054738, LOC105054741, LOC105054763, LOC105054768, LOC105054775, LOC105054801, LOC105054805, LOC105054806, LOC105054811, LOC105054815, LOC105054817, LOC105054824, LOC105054831, LOC105054838, LOC105054845, LOC105054848, LOC105054858, LOC105054861, LOC105054862, LOC105054873, LOC105054883, LOC105054908, LOC105054915,
LOC105054928, LOC105054929, LOC105054950, LOC105054960, LOC105054975, LOC105054984, LOC105054992, LOC105054993, LOC105054998, LOC105054999, LOC105055000, LOC105055009, LOC105055012, LOC105055016, LOC105055025, LOC105055035, LOC105055053, LOC105055059, LOC105055067, LOC105055071, LOC105055078, LOC105055093, LOC105055095, LOC105055097, LOC105055102,
LOC105055120, LOC105055122, LOC105055132, LOC105055137, LOC105055155, LOC105055170, LOC105055172, LOC105055181, LOC105055187, LOC105055193, LOC105055199, LOC105055208, LOC105055213, LOC105055226, LOC105055229, LOC105055232, LOC105055233, LOC105055234, LOC105055237, LOC105055242, LOC105055248, LOC105055255, LOC105055275, LOC105055277, LOC105055288,
LOC105055297, LOC105055298, LOC105055301, LOC105055302, LOC105055304, LOC105055309, LOC105055328, LOC105055329, LOC105055335, LOC105055338, LOC105055340, LOC105055348, LOC105055350, LOC105055353, LOC105055354, LOC105055364, LOC105055368, LOC105055374, LOC105055375, LOC105055382, LOC105055385, LOC105055387, LOC105055398, LOC105055399, LOC105055400,
LOC105055408, LOC105055418, LOC105055437, LOC105055445, LOC105055447, LOC105055453, LOC105055469, LOC105055472, LOC105055478, LOC105055492, LOC105055496, LOC105055502, LOC105055516, LOC105055517, LOC105055520, LOC105055521, LOC105055527, LOC105055528, LOC105055532, LOC105055536, LOC105055543, LOC105055554, LOC105055558, LOC105055563, LOC105055570,
LOC105055572, LOC105055581, LOC105055604, LOC105055605, LOC105055622, LOC105055626, LOC105055631, LOC105055636, LOC105055639, LOC105055643, LOC105055649, LOC105055658, LOC105055659, LOC105055663, LOC105055668, LOC105055689, LOC105055708, LOC105055714, LOC105055724, LOC105055727, LOC105055731, LOC105055732, LOC105055735, LOC105055745, LOC105055749,
LOC105055765, LOC105055802, LOC105055811, LOC105055818, LOC105055822, LOC105055841, LOC105055843, LOC105055849, LOC105055852, LOC105055855, LOC105055857, LOC105055867, LOC105055874, LOC105055880, LOC105055901, LOC105055903, LOC105055919, LOC105055922, LOC105055923, LOC105055924, LOC105055925, LOC105055926, LOC105055935, LOC105055943, LOC105055945,
LOC105055955, LOC105055963, LOC105055967, LOC105055989, LOC105055994, LOC105056021, LOC105056022, LOC105056023, LOC105056040, LOC105056043, LOC105056049, LOC105056052, LOC105056063, LOC105056068, LOC105056072, LOC105056074, LOC105056075, LOC105056088, LOC105056090, LOC105056096, LOC105056097, LOC105056110, LOC105056119, LOC105056126, LOC105056129,
LOC105056132, LOC105056138, LOC105056145, LOC105056147, LOC105056150, LOC105056155, LOC105056163, LOC105056167, LOC105056173, LOC105056174, LOC105056184, LOC105056193, LOC105056198, LOC105056202, LOC105056203, LOC105056204, LOC105056212, LOC105056216, LOC105056218, LOC105056221, LOC105056230, LOC105056239, LOC105056250, LOC105056253, LOC105056260,
LOC105056263, LOC105056273, LOC105056274, LOC105056283, LOC105056284, LOC105056293, LOC105056323, LOC105056331, LOC105056336, LOC105056339, LOC105056351, LOC105056353, LOC105056356, LOC105056359, LOC105056388, LOC105056400, LOC105056414, LOC105056419, LOC105056426, LOC105056437, LOC105056446, LOC105056447, LOC105056451, LOC105056459, LOC105056460,
LOC105056461, LOC105056465, LOC105056476, LOC105056477, LOC105056484, LOC105056489, LOC105056504, LOC105056505, LOC105056512, LOC105056516, LOC105056533, LOC105056551, LOC105056559, LOC105056563, LOC105056565, LOC105056584, LOC105056613, LOC105056618, LOC105056641, LOC105056646, LOC105056647, LOC105056657, LOC105056660, LOC105056669, LOC105056674,
LOC105056684, LOC105056686, LOC105056687, LOC105056702, LOC105056704, LOC105056706, LOC105056712, LOC105056713, LOC105056724, LOC105056726, LOC105056727, LOC105056728, LOC105056734, LOC105056736, LOC105056739, LOC105056747, LOC105056758, LOC105056762, LOC105056763, LOC105056765, LOC105056768, LOC105056770, LOC105056778, LOC105056784, LOC105056785,
LOC105056789, LOC105056791, LOC105056792, LOC105056797, LOC105056809, LOC105056822, LOC105056837, LOC105056839, LOC105056861, LOC105056863, LOC105056870, LOC105056877, LOC105056879, LOC105056890, LOC105056892, LOC105056902, LOC105056913, LOC105056915, LOC105056921, LOC105056922, LOC105056923, LOC105056932, LOC105056944, LOC105056950, LOC105056957,
LOC105056965, LOC105056989, LOC105056994, LOC105057014, LOC105057015, LOC105057018, LOC105057028, LOC105057033, LOC105057034, LOC105057036, LOC105057039, LOC105057041, LOC105057049, LOC105057050, LOC105057058, LOC105057068, LOC105057079, LOC105057086, LOC105057087, LOC105057088, LOC105057102, LOC105057103, LOC105057105, LOC105057116, LOC105057121,
LOC105057123, LOC105057129, LOC105057130, LOC105057136, LOC105057141, LOC105057147, LOC105057164, LOC105057170, LOC105057200, LOC105057202, LOC105057214, LOC105057233, LOC105057235, LOC105057240, LOC105057243, LOC105057245, LOC105057254, LOC105057258, LOC105057274, LOC105057293, LOC105057295, LOC105057307, LOC105057319, LOC105057321, LOC105057332,
LOC105057334, LOC105057340, LOC105057342, LOC105057349, LOC105057354, LOC105057358, LOC105057359, LOC105057365, LOC105057374, LOC105057378, LOC105057384, LOC105057385, LOC105057396, LOC105057426, LOC105057437, LOC105057440, LOC105057447, LOC105057448, LOC105057456, LOC105057459, LOC105057462, LOC105057467, LOC105057472, LOC105057479, LOC105057485,
LOC105057494, LOC105057529, LOC105057537, LOC105057543, LOC105057544, LOC105057556, LOC105057559, LOC105057568, LOC105057596, LOC105057601, LOC105057610, LOC105057623, LOC105057624, LOC105057628, LOC105057633, LOC105057638, LOC105057640, LOC105057643, LOC105057682, LOC105057687, LOC105057701, LOC105057707, LOC105057725, LOC105057734, LOC105057738,
LOC105057742, LOC105057745, LOC105057752, LOC105057759, LOC105057761, LOC105057775, LOC105057779, LOC105057784, LOC105057787, LOC105057802, LOC105057803, LOC105057805, LOC105057819, LOC105057840, LOC105057844, LOC105057854, LOC105057863, LOC105057865, LOC105057886, LOC105057887, LOC105057889, LOC105057896, LOC105057912, LOC105057923, LOC105057927,
LOC105057938, LOC105057940, LOC105057950, LOC105057964, LOC105057965, LOC105057983, LOC105057984, LOC105057985, LOC105057986, LOC105058012, LOC105058034, LOC105058039, LOC105058041, LOC105058055, LOC105058058, LOC105058059, LOC105058062, LOC105058079, LOC105058080, LOC105058096, LOC105058116, LOC105058119, LOC105058131, LOC105058135, LOC105058137,
LOC105058145, LOC105058146, LOC105058155, LOC105058156, LOC105058165, LOC105058166, LOC105058169, LOC105058182, LOC105058185, LOC105058190, LOC105058191, LOC105058208, LOC105058212, LOC105058213, LOC105058219, LOC105058220, LOC105058224, LOC105058225, LOC105058226, LOC105058248, LOC105058252, LOC105058261, LOC105058278, LOC105058281, LOC105058285,
LOC105058291, LOC105058293, LOC105058302, LOC105058303, LOC105058310, LOC105058322, LOC105058339, LOC105058340, LOC105058351, LOC105058355, LOC105058363, LOC105058366, LOC105058372, LOC105058377, LOC105058386, LOC105058387, LOC105058400, LOC105058401, LOC105058402, LOC105058404, LOC105058413, LOC105058417, LOC105058439, LOC105058442, LOC105058447,
LOC105058451, LOC105058452, LOC105058457, LOC105058461, LOC105058478, LOC105058486, LOC105058491, LOC105058495, LOC105058504, LOC105058507, LOC105058514, LOC105058519, LOC105058527, LOC105058528, LOC105058529, LOC105058530, LOC105058531, LOC105058532, LOC105058535, LOC105058541, LOC105058547, LOC105058568, LOC105058570, LOC105058571, LOC105058580,
LOC105058594, LOC105058614, LOC105058620, LOC105058622, LOC105058630, LOC105058640, LOC105058642, LOC105058645, LOC105058659, LOC105058668, LOC105058671, LOC105058682, LOC105058693, LOC105058707, LOC105058710, LOC105058712, LOC105058715, LOC105058724, LOC105058755, LOC105058769, LOC105058770, LOC105058778, LOC105058779, LOC105058791, LOC105058798,
LOC105058806, LOC105058822, LOC105058830, LOC105058832, LOC105058836, LOC105058840, LOC105058847, LOC105058850, LOC105058857, LOC105058860, LOC105058863, LOC105058875, LOC105058880, LOC105058882, LOC105058894, LOC105058895, LOC105058903, LOC105058925, LOC105058927, LOC105058928, LOC105058943, LOC105058958, LOC105058970, LOC105058985, LOC105058992,
LOC105058997, LOC105059005, LOC105059006, LOC105059010, LOC105059011, LOC105059015, LOC105059020, LOC105059039, LOC105059042, LOC105059057, LOC105059059, LOC105059063, LOC105059065, LOC105059068, LOC105059070, LOC105059074, LOC105059079, LOC105059081, LOC105059083, LOC105059087, LOC105059098, LOC105059099, LOC105059100, LOC105059128, LOC105059132,
LOC105059136, LOC105059139, LOC105059140, LOC105059144, LOC105059145, LOC105059148, LOC105059150, LOC105059158, LOC105059159, LOC105059160, LOC105059164, LOC105059178, LOC105059181, LOC105059196, LOC105059197, LOC105059198, LOC105059210, LOC105059213, LOC105059224, LOC105059233, LOC105059241, LOC105059249, LOC105059257, LOC105059264, LOC105059266,
LOC105059267, LOC105059270, LOC105059273, LOC105059274, LOC105059276, LOC105059282, LOC105059288, LOC105059299, LOC105059301, LOC105059304, LOC105059312, LOC105059315, LOC105059330, LOC105059331, LOC105059342, LOC105059343, LOC105059349, LOC105059353, LOC105059355, LOC105059381, LOC105059385, LOC105059392, LOC105059393, LOC105059406, LOC105059409,
LOC105059425, LOC105059442, LOC105059445, LOC105059448, LOC105059450, LOC105059452, LOC105059453, LOC105059459, LOC105059467, LOC105059477, LOC105059478, LOC105059481, LOC105059486, LOC105059505, LOC105059509, LOC105059510, LOC105059513, LOC105059517, LOC105059521, LOC105059527, LOC105059531, LOC105059535, LOC105059537, LOC105059538, LOC105059543,
LOC105059545, LOC105059549, LOC105059554, LOC105059568, LOC105059572, LOC105059574, LOC105059603, LOC105059608, LOC105059613, LOC105059620, LOC105059623, LOC105059629, LOC105059631, LOC105059639, LOC105059644, LOC105059647, LOC105059654, LOC105059667, LOC105059671, LOC105059672, LOC105059674, LOC105059688, LOC105059696, LOC105059702, LOC105059703,
LOC105059704, LOC105059705, LOC105059713, LOC105059714, LOC105059721, LOC105059722, LOC105059724, LOC105059728, LOC105059732, LOC105059733, LOC105059734, LOC105059736, LOC105059742, LOC105059743, LOC105059751, LOC105059779, LOC105059782, LOC105059783, LOC105059787, LOC105059799, LOC105059811, LOC105059868, LOC105059885, LOC105059890, LOC105059896,
LOC105059911, LOC105059917, LOC105059923, LOC105059925, LOC105059950, LOC105059952, LOC105059959, LOC105059970, LOC105059973, LOC105059984, LOC105059988, LOC105060002, LOC105060010, LOC105060012, LOC105060014, LOC105060015, LOC105060023, LOC105060028, LOC105060047, LOC105060055, LOC105060059, LOC105060079, LOC105060086, LOC105060088, LOC105060090,
LOC105060093, LOC105060098, LOC105060103, LOC105060106, LOC105060108, LOC105060110, LOC105060113, LOC105060117, LOC105060125, LOC105060127, LOC105060128, LOC105060129, LOC105060130, LOC105060133, LOC105060146, LOC105060147, LOC105060151, LOC105060155, LOC105060157, LOC105060175, LOC105060176, LOC105060177, LOC105060182, LOC105060186, LOC105060194,
LOC105060203, LOC105060207, LOC105060219, LOC105060241, LOC105060243, LOC105060252, LOC105060264, LOC105060267, LOC105060271, LOC105060301, LOC105060302, LOC105060306, LOC105060308, LOC105060314, LOC105060316, LOC105060317, LOC105060318, LOC105060322, LOC105060329, LOC105060345, LOC105060352, LOC105060360, LOC105060361, LOC105060371, LOC105060374,
LOC105060375, LOC105060380, LOC105060381, LOC105060382, LOC105060393, LOC105060412, LOC105060413, LOC105060415, LOC105060417, LOC105060418, LOC105060420, LOC105060430, LOC105060432, LOC105060450, LOC105060457, LOC105060461, LOC105060480, LOC105060484, LOC105060485, LOC105060486, LOC105060495, LOC105060517, LOC105060531, LOC105060532, LOC105060535,
LOC105060536, LOC105060545, LOC105060547, LOC105060553, LOC105060563, LOC105060579, LOC105060582, LOC105060592, LOC105060593, LOC105060594, LOC105060606, LOC105060620, LOC105060621, LOC105060629, LOC105060641, LOC105060644, LOC105060659, LOC105060664, LOC105060666, LOC105060670, LOC105060677, LOC105060680, LOC105060702, LOC105060720, LOC105060727,
LOC105060735, LOC105060775, LOC105060789, LOC105060792, LOC105060794, LOC105060804, LOC105060813, LOC105060818, LOC105060819, LOC105060822, LOC105060833, LOC105060839, LOC105060845, LOC105060849, LOC105060856, LOC105060869, LOC105060887, LOC105060890, LOC105060904, LOC105060916, LOC105060921, LOC105060924, LOC105060937, LOC105060945, LOC105060946,
LOC105060949, LOC105060972, LOC105060974, LOC105060975, LOC105060981, LOC105060988, LOC105061001, LOC105061015, LOC105061016, LOC105061021, LOC105061026, LOC105061039, LOC105061043, LOC105061046, LOC105061048, LOC105061057, LOC105061067, LOC105061068, LOC105061069, LOC105061074, LOC105061090, LOC105061101, LOC105061106, LOC105061110, LOC105061118,
LOC105061125, LOC105061133, LOC105061145, LOC105061155, LOC105061157, LOC105061162, LOC105061164, LOC105061169, LOC105061182, LOC105061188, LOC105061193, LOC105061201, LOC105061210, LOC105061222, LOC105061225, LOC105061226, LOC105061237, LOC105061252, LOC105061271, LOC105061283, LOC105061292, LOC105061302, LOC105061313, LOC105061318, LOC105061321,
LOC105061323, LOC105061324, LOC105061325, LOC105061353, LOC105061373, LOC105061388, LOC105061401, LOC105061409, LOC105061419, LOC105061421, LOC105061422, LOC105061425, LOC105061432, LOC105061451, LOC105061458, LOC105061463, LOC105061464, LOC105061466, LOC105061467, LOC105061469, LOC105061472, LOC105061476, LOC105061485, LOC105061492, LOC105061496,
LOC105061497, LOC105061500, LOC105061502, LOC105061507, LOC105061508, LOC105061515, LOC105061519, LOC105061522, LOC105061525, LOC105061537, LOC105061541, LOC105061544, LOC105061563, LOC105061567, LOC105061572, LOC105061573, LOC105061576, LOC105061580, LOC105061583, ndhI, TRNAA-AGC, TRNAA-CGC, TRNAA-UGC, TRNAF-GAA, TRNAK-UUU,
TRNAL-AAG, TRNAM-CAU, TRNAP-AGG, TRNAQ-CUG, TRNAR-UCG, TRNAR-UCU, TRNAS-GCU, TRNAS-UGA, TRNAT-UGU, TRNAY-GUA
